A KEGG organism pathway
Organism: Pseudomonas kribbensis (Prokaryotes > Bacteria > other Gammaproteobacteria > Pseudomonas)
The steps and any description are KEGG's general ones. This genome's genes are matched to them by orthology.

[Reaction sequence 1]
Step 1: D-Glucose 1-phosphate => dTDP-glucose. dTTP + D-Glucose 1-phosphate <=> Diphosphate + dTDP-glucose (R02328, EC 2.7.7.24). Catalysed by glucose-1-phosphate thymidylyltransferase: rfbA (DLD99_03880), rfbA (DLD99_20380).
Step 2: dTDP-glucose => dTDP-4-oxo-6-deoxy-D-glucose. dTDP-glucose <=> dTDP-4-oxo-6-deoxy-D-glucose + H2O (R06513, EC 4.2.1.46). Catalysed by dTDP-glucose 4,6-dehydratase: rfbB (DLD99_03875), rfbB (DLD99_20390).
Step 3: dTDP-4-oxo-6-deoxy-D-glucose <=> dTDP-4-dehydro-beta-L-rhamnose (R06514, EC 5.1.3.13). Catalysed by dTDP-4-dehydrorhamnose 3,5-epimerase: rfbC (DLD99_01475), rfbC (DLD99_08315).
Step 4: dTDP-4-dehydro-beta-L-rhamnose => dTDP-L-rhamnose. dTDP-L-rhamnose + NADP+ <=> dTDP-4-dehydro-beta-L-rhamnose + NADPH + H+ (R02777, EC 1.1.1.133). Catalysed by dTDP-4-dehydrorhamnose reductase: DLD99_20385, DLD99_25645.

[Compounds on the reference map, across all species]
D-Glucose 1-phosphate; dTDP-4-dehydro-beta-L-rhamnose; dTDP-glucose; dTDP-6-deoxy-beta-L-talose; dTDP-L-rhamnose; dTDP-4-amino-4,6-dideoxy-D-glucose; dTDP-D-glucuronate; dTDP-3,4-dioxo-2,6-dideoxy-D-glucose; dTDP-D-fucose; dTDP-4-dimethylamino-4,6-dideoxy-5-C-methyl-D-allose; dTDP-4-oxo-5-C-methyl-L-rhamnose; dTDP-4-amino-4,6-dideoxy-5-C-methyl-D-allose; dTDP-4-oxo-6-deoxy-D-glucose; dTDP-3-oxo-6-deoxy-D-glucose; dTDP-3-oxo-4,6-dideoxy-D-glucose; dTDP-3-amino-3,4,6-trideoxy-D-glucose; dTDP-D-desosamine; dTDP-6-deoxy-D-allose; dTDP-3-methyl-4-oxo-2,6-dideoxy-L-allose; dTDP-L-mycarose; Maltol; dTDP-L-megosamine; dTDP-L-olivose; dTDP-L-oleandrose; dTDP-4-oxo-2,6-dideoxy-D-glucose; dTDP-3-amino-3,6-dideoxy-D-glucose; dTDP-4-oxo-6-deoxy-D-allose; dTDP-4-oxo-2,6-dideoxy-L-mannose; dTDP-4-oxo-2,6-dideoxy-D-allose; dTDP-D-mycaminose; dTDP-3-amino-2,3,6-trideoxy-4-keto-D-glucose; dTDP-5-dimethyl-L-lyxose; dTDP-3-oxo-2,6-dideoxy-D-glucose; dTDP-2,6-dideoxy-D-kanosamine; dTDP-D-angolosamine; dTDP-4-oxo-2,3,6-trideoxy-D-glucose; dTDP-4-amino-2,3,4,6-tetradeoxy-D-glucose; dTDP-D-forosamine; dTDP-3-methyl-4-oxo-2,6-dideoxy-D-glucose; dTDP-3-amino-3,6-dideoxy-alpha-D-galactopyranose; dTDP-3-dimethylamino-3,6-dideoxy-alpha-D-galactopyranose; dTDP-3-dehydro-6-deoxy-alpha-D-galactopyranose; dTDP-3-acetamido-3,6-dideoxy-alpha-D-galactopyranose; dTDP-alpha-D-fucofuranose; dTDP-3-O-methyl-4-oxo-2,6-dideoxy-L-mannose; dTDP-3-N,N-dimethylamino-2,3,6-trideoxy-4-keto-D-glucose; dTDP-3-N,N-dimethylamino-4-oxo-2,3,6-trideoxy-L-allose; dTDP-4-hydroxyamino-4,6-dideoxy-alpha-D-glucose; dTDP-4-deoxy-4-thio-alpha-D-digitoxose; dTDP-3-O-methyl-beta-L-rhamnose; dTDP-4-oxo-alpha-D-xylose; dTDP-4-oxo-2-deoxy-alpha-D-pentos-2-ene; dTDP-4-oxo-2-deoxy-beta-L-xylose; dTDP-4-amino-2,4-dideoxy-beta-L-xylose; dTDP-4-methylamino-2,4-dideoxy-beta-L-xylose; dTDP-4-ethylamino-3-O-methyl-2,4-dideoxy-L-threo-pentopyranose; dTDP-3-methyl-4-oxo-alpha-D-ribopyranose; dTDP-madurosamine

Name of this pathway: Polyketide sugar unit biosynthesis - Pseudomonas kribbensis
KEGG pathway pke00523
Class: Metabolism > Metabolism of terpenoids and polyketides

[Modules complete in this genome]
  dTDP-L-Rha biosynthesis, Glc-1P => dTDP-L-Rha (M00793)

[Related pathways]
  Novobiocin biosynthesis; Amino sugar and nucleotide sugar metabolism; Streptomycin biosynthesis
